Organism: Oscillatoria nigro-viridis PCC 7112, genome GCF_000317475.1 (Cyanobacteriota); 8 of 10 orthologous groups of one pathway present.

- AcoB, Pyruvate/2-oxoglutarate/acetoin dehydrogenase complex, dehydrogenase (E1) component, beta subunit (COG0022; EC 1.2.4.1): OSC7112_RS08930 (WP_015175601.1, 327 aa)
  N(6)-[(R)-lipoyl]-L-lysyl-[protein] + pyruvate + H(+) = N(6)-[(R)-S(8)-acetyldihydrolipoyl]-L-lysyl-[protein] + CO2
- AceF, Pyruvate/2-oxoglutarate dehydrogenase complex, dihydrolipoamide acyltransferase (E2) component (COG0508; EC 2.3.1.12): OSC7112_RS30150 (WP_015179468.1, 431 aa)
  N(6)-[(R)-dihydrolipoyl]-L-lysyl-[protein] + acetyl-CoA = N(6)-[(R)-S(8)-acetyldihydrolipoyl]-L-lysyl-[protein] + CoA
- PorA, Pyruvate:ferredoxin oxidoreductase or related 2-oxoacid:ferredoxin oxidoreductase, alpha subunit (COG0674; EC 1.2.7.1): OSC7112_RS07230 (WP_015175292.1, 1222 aa)
  2 oxidized [2Fe-2S]-[ferredoxin] + pyruvate + CoA = 2 reduced [2Fe-2S]-[ferredoxin] + acetyl-CoA + CO2 + H(+)
- PorB, Pyruvate:ferredoxin oxidoreductase or related 2-oxoacid:ferredoxin oxidoreductase, beta subunit (COG1013; EC 1.2.7.1): OSC7112_RS07230 (WP_015175292.1, 1222 aa)
  2 oxidized [2Fe-2S]-[ferredoxin] + pyruvate + CoA = 2 reduced [2Fe-2S]-[ferredoxin] + acetyl-CoA + CO2 + H(+)
- PorG, Pyruvate:ferredoxin oxidoreductase or related 2-oxoacid:ferredoxin oxidoreductase, gamma subunit (COG1014; EC 1.2.7.1): OSC7112_RS07230 (WP_015175292.1, 1222 aa)
  2 oxidized [2Fe-2S]-[ferredoxin] + pyruvate + CoA = 2 reduced [2Fe-2S]-[ferredoxin] + acetyl-CoA + CO2 + H(+)
- AcoA, TPP-dependent pyruvate or acetoin dehydrogenase subunit alpha (COG1071; EC 1.2.4.1): OSC7112_RS25565 (WP_015178608.1, 345 aa)
  N(6)-[(R)-lipoyl]-L-lysyl-[protein] + pyruvate + H(+) = N(6)-[(R)-S(8)-acetyldihydrolipoyl]-L-lysyl-[protein] + CO2
- PorD, Pyruvate:ferredoxin oxidoreductase or related 2-oxoacid:ferredoxin oxidoreductase, delta subunit (COG1144; EC 1.2.7.1): OSC7112_RS07230 (WP_015175292.1, 1222 aa)
  2 oxidized [2Fe-2S]-[ferredoxin] + pyruvate + CoA = 2 reduced [2Fe-2S]-[ferredoxin] + acetyl-CoA + CO2 + H(+)
- PflD, Pyruvate-formate lyase (COG1882; EC 2.3.1.54): OSC7112_RS26855 (WP_015178831.1, 742 aa)
  formate + acetyl-CoA = pyruvate + CoA
Not found in this genome: AceE (COG2609), PDC1 (COG3961)

Pathway or system: Pyruvate oxidation.
